Thiamine metabolism - Pandoraea norimbergensis
KEGG pathway pnr00730
Organism: Pandoraea norimbergensis (Prokaryotes > Bacteria > Betaproteobacteria > Pandoraea)
Derived from the reference map by orthology, which does not show that the pathway is active here.
Class: Metabolism > Metabolism of cofactors and vitamins

[Thiamine biosynthesis, prokaryotes, AIR (+ DXP/glycine) => TMP/TPP (module M00895, partly present)]
1) Sulfur-carrier protein => Adenylyl-[sulfur-carrier protein]. Reaction R07459. No gene is listed for this step.
2) Adenylyl-[sulfur-carrier protein] => Thiocarboxy-[sulfur-carrier protein]. Reaction R07461. No gene is listed for this step.
3) New starting compound: Glycine => Iminoglycine. Glycine + Oxygen <=> Iminoglycine + Hydrogen peroxide (R07463, EC 1.4.3.19). Catalysed by glycine oxidase: AT302_06200.
4) 1-Deoxy-D-xylulose 5-phosphate + Iminoglycine + Thiocarboxy-[sulfur-carrier protein] => 2-[(2R,5Z)-2-Carboxy-4-methylthiazol-5(2H)-ylidene]ethyl phosphate. 1-Deoxy-D-xylulose 5-phosphate + Iminoglycine + Thiocarboxy-[sulfur-carrier protein] <=> 2-[(2R,5Z)-2-Carboxy-4-methylthiazol-5(2H)-ylidene]ethyl phosphate + Sulfur-carrier protein + 2 H2O (R10247, EC 2.8.1.10). Catalysed by thiazole synthase: AT302_06190.
5) 2-[(2R,5Z)-2-Carboxy-4-methylthiazol-5(2H)-ylidene]ethyl phosphate => 2-(2-Carboxy-4-methylthiazol-5-yl)ethyl phosphate. Reaction R09977. No gene is listed for this step.
6) New starting compound: Aminoimidazole ribotide => 4-Amino-2-methyl-5-(phosphooxymethyl)pyrimidine. Aminoimidazole ribotide + S-Adenosyl-L-methionine <=> 4-Amino-2-methyl-5-(phosphooxymethyl)pyrimidine + 5'-Deoxyadenosine + L-Methionine + Formate + CO (R03472, EC 4.1.99.17). Catalysed by phosphomethylpyrimidine synthase: AT302_02390.
7) 4-Amino-2-methyl-5-(phosphooxymethyl)pyrimidine => 4-Amino-5-hydroxymethyl-2-methylpyrimidine diphosphate. ATP + 4-Amino-2-methyl-5-(phosphooxymethyl)pyrimidine <=> ADP + 4-Amino-5-hydroxymethyl-2-methylpyrimidine diphosphate (R04509, EC 2.7.4.7). Catalysed by hydroxymethylpyrimidine/phosphomethylpyrimidine kinase: AT302_22415, AT302_04500.
8) 4-Amino-5-hydroxymethyl-2-methylpyrimidine diphosphate + 2-(2-Carboxy-4-methylthiazol-5-yl)ethyl phosphate => Thiamin monophosphate. 4-Amino-5-hydroxymethyl-2-methylpyrimidine diphosphate + 2-(2-Carboxy-4-methylthiazol-5-yl)ethyl phosphate <=> Thiamin monophosphate + Diphosphate + CO2 (R10712, EC 2.5.1.3). Catalysed by thiamine-phosphate pyrophosphorylase: AT302_27200.
9) Thiamin monophosphate => Thiamin diphosphate. ATP + Thiamin monophosphate <=> ADP + Thiamin diphosphate (R00617, EC 2.7.4.16). Catalysed by thiamine-monophosphate kinase: AT302_04945.

[Thiamine salvage pathway, HMP/HET => TMP (module M00899, partly present)]
1) 5-(2-Hydroxyethyl)-4-methylthiazole => 4-Methyl-5-(2-phosphooxyethyl)thiazole. Reaction R04448. No gene is listed for this step.
2) New starting compound: 4-Amino-5-hydroxymethyl-2-methylpyrimidine => 4-Amino-2-methyl-5-(phosphooxymethyl)pyrimidine. ATP + 4-Amino-5-hydroxymethyl-2-methylpyrimidine <=> ADP + 4-Amino-2-methyl-5-(phosphooxymethyl)pyrimidine (R03471, EC 2.7.1.49). Catalysed by hydroxymethylpyrimidine/phosphomethylpyrimidine kinase: AT302_22415, AT302_04500.
3) 4-Amino-2-methyl-5-(phosphooxymethyl)pyrimidine => 4-Amino-5-hydroxymethyl-2-methylpyrimidine diphosphate. Reaction R04509 (AT302_22415, AT302_04500), as in step 7 of module M00895.
4) 4-Amino-5-hydroxymethyl-2-methylpyrimidine diphosphate + 4-Methyl-5-(2-phosphooxyethyl)thiazole => Thiamin monophosphate. 4-Amino-5-hydroxymethyl-2-methylpyrimidine diphosphate + 4-Methyl-5-(2-phosphooxyethyl)thiazole <=> Diphosphate + Thiamin monophosphate (R03223, EC 2.5.1.3). Catalysed by thiamine-phosphate pyrophosphorylase: AT302_27200.

[Further reactions]
Thiamin monophosphate => Thiamine. Thiamin monophosphate + H2O <=> Thiamine + Orthophosphate (R02135, EC 3.1.3.100). Catalysed by ribosome biogenesis GTPase / thiamine phosphate phosphatase: AT302_25295.
Thiamin diphosphate => Thiamin monophosphate. Thiamin diphosphate + H2O <=> Thiamin monophosphate + Orthophosphate (R00615, EC 3.6.1.-). Catalysed by ribosome biogenesis GTPase / thiamine phosphate phosphatase: AT302_25295.
Thiamin diphosphate => Thiamin triphosphate. Thiamin diphosphate + ADP <=> Thiamin triphosphate + AMP (R11319, EC 2.7.4.3). Catalysed by adenylate kinase: AT302_02880.
D-Glyceraldehyde 3-phosphate + Pyruvate => 1-Deoxy-D-xylulose 5-phosphate. Pyruvate + D-Glyceraldehyde 3-phosphate <=> 1-Deoxy-D-xylulose 5-phosphate + CO2 (R05636, EC 2.2.1.7). Catalysed by 1-deoxy-D-xylulose-5-phosphate synthase: AT302_16060, AT302_26660.
[Enzyme]-cysteine + L-Cysteine => [Enzyme]-S-sulfanylcysteine. [Enzyme]-cysteine + L-Cysteine <=> [Enzyme]-S-sulfanylcysteine + L-Alanine (R07460, EC 2.8.1.7). Catalysed by cysteine desulfurase: AT302_09825, AT302_24950.
